Aard
Organism: Rattus norvegicus (translated from human by orthology)
Identifier: Q91ZF7
Protein name: Alanine- and arginine-rich domain-containing protein

Regulation collected from pathway and interaction resources:
1. Binding partners, no direction known: Krt27 [HuRI, IntAct; PMID 32296183]